Organism: Paenibacillus rhizovicinus. Proteins placed by automatic annotation (unreviewed entries).

Sub-pathway: sulfite from sulfate
Step 1 of 3: sulfate adenylyltransferase (EC 2.7.7.4). Genes: sat (GZH47_19035, A0A6C0P4E1)
  sulfate + ATP + H(+) = adenosine 5'-phosphosulfate + diphosphate [RHEA:18133]
Step 2 of 3: adenylyl-sulfate kinase (EC 2.7.1.25). Genes: cysC (GZH47_30130, A0A6C0P8B1)
  adenosine 5'-phosphosulfate + ATP = 3'-phosphoadenylyl sulfate + ADP + H(+) [RHEA:24152]

Sub-pathway: hydrogen sulfide from sulfite (NADPH route)
Step 1 of 1: assimilatory sulfite reductase (NADPH) (EC 1.8.1.2). Genes: cysI (GZH47_02150, A0A6C0NUB2)
  hydrogen sulfide + 3 NADP(+) + 3 H2O = sulfite + 3 NADPH + 4 H(+) [RHEA:13801]

Pathway: hydrogen sulfide biosynthesis (sulfur metabolism) in Paenibacillus rhizovicinus.
